D-alanine biosynthesis in Chiayiivirga flava

Class: Amino-acid biosynthesis. Proteins placed by automatic annotation (unreviewed entries).

Sub-pathway: D-alanine from L-alanine
Step 1 of 1: alanine racemase (EC 5.1.1.1). Genes: HNQ52_000226 (A0A7W8D2D5)
  L-alanine = D-alanine [RHEA:20249]
